Organism: Kluyvera cryocrescens. Proteins placed by automatic annotation (unreviewed entries).

Sub-pathway: 2-dehydro-3-deoxy-D-gluconate from pectin
Step 1 of 5: pectinesterase (EC 3.1.1.11). Genes: pemB (NCTC12993_00691, A0A485A9F7)
  [(1->4)-alpha-D-galacturonosyl methyl ester](n) + n H2O = [(1->4)-alpha-D-galacturonosyl](n) + n methanol + n H(+) [RHEA:22380]
Step 4 of 5: 5-dehydro-4-deoxy-D-glucuronate isomerase (EC 5.3.1.17). Genes: kduI_3 (NCTC12993_02470, A0A485AQ54), kduI_1 (NCTC12993_02468, A0A485ARC3), kduI_2 (NCTC12993_02469, A0A485AT15)
  5-dehydro-4-deoxy-D-glucuronate = 3-deoxy-D-glycero-2,5-hexodiulosonate [RHEA:23896]

Pathway: pectin degradation (glycan metabolism) in Kluyvera cryocrescens.
